MapMan bin: Cellular respiration > oxidative phosphorylation > cytochrome c > CCM cytochrome c maturation system (system I) > CcmB membrane component
Species: Arabidopsis thaliana
Database: MapMan bin assignment (Mercator4 X4, Ensembl Plants 39)
Identifier: 2.4.4.2.2
Parent bin: Cellular respiration > oxidative phosphorylation > cytochrome c > CCM cytochrome c maturation system (system I)

Genes assigned to this bin (1):
- YP_009243653
